Arginine biosynthesis - Brachybacterium huguangmaarense
KEGG pathway bhq00220
Organism: Brachybacterium huguangmaarense (Prokaryotes > Bacteria > Actinomycetota > Brachybacterium)
Derived from the reference map by orthology, which does not show that the pathway is active here.
Class: Metabolism > Amino acid metabolism

[Ornithine biosynthesis, glutamate => ornithine (module M00028, complete in this genome)]
1) L-Glutamate => N-Acetyl-L-glutamate. Acetyl-CoA + L-Glutamate <=> CoA + N-Acetyl-L-glutamate (R00259, EC 2.3.1.1). Catalysed by amino-acid N-acetyltransferase: BRM3_13745; glutamate N-acetyltransferase / amino-acid N-acetyltransferase: argJ (BRM3_08055).
2) N-Acetyl-L-glutamate => N-Acetyl-L-glutamate 5-phosphate. ATP + N-Acetyl-L-glutamate <=> ADP + N-Acetyl-L-glutamate 5-phosphate (R02649, EC 2.7.2.8). Catalysed by acetylglutamate kinase: argB (BRM3_08060).
3) N-Acetyl-L-glutamate 5-phosphate => N-Acetyl-L-glutamate 5-semialdehyde. N-Acetyl-L-glutamate 5-semialdehyde + Orthophosphate + NADP+ <=> N-Acetyl-L-glutamate 5-phosphate + NADPH + H+ (R03443, EC 1.2.1.38). Catalysed by N-acetyl-gamma-glutamyl-phosphate reductase: argC (BRM3_08050).
4) N-Acetyl-L-glutamate 5-semialdehyde => N-Acetylornithine. N-Acetylornithine + 2-Oxoglutarate <=> N-Acetyl-L-glutamate 5-semialdehyde + L-Glutamate (R02283, EC 2.6.1.11). Catalysed by acetylornithine/N-succinyldiaminopimelate aminotransferase: BRM3_08065.
5) N-Acetylornithine <=> L-Ornithine. N-Acetylornithine + L-Glutamate <=> L-Ornithine + N-Acetyl-L-glutamate (R02282, EC 2.3.1.35). Catalysed by glutamate N-acetyltransferase / amino-acid N-acetyltransferase: argJ.

[Arginine biosynthesis, ornithine => arginine (module M00844, complete in this genome)]
1) Carbamoyl phosphate + L-Ornithine => L-Citrulline. Carbamoyl phosphate + L-Ornithine <=> Orthophosphate + L-Citrulline (R01398, EC 2.1.3.3). Catalysed by ornithine carbamoyltransferase: argF (BRM3_08070).
2) L-Citrulline + L-Aspartate => N-(L-Arginino)succinate. ATP + L-Citrulline + L-Aspartate <=> AMP + Diphosphate + N-(L-Arginino)succinate (R01954, EC 6.3.4.5). Catalysed by argininosuccinate synthase: BRM3_08080.
3) N-(L-Arginino)succinate => L-Arginine + Fumarate. N-(L-Arginino)succinate <=> Fumarate + L-Arginine (R01086, EC 4.3.2.1). Catalysed by argininosuccinate lyase: argH (BRM3_08085).

[Ornithine-ammonia cycle (module M00978, partly present)]
1) Ammonia => L-Glutamine. ATP + L-Glutamate + Ammonia <=> ADP + Orthophosphate + L-Glutamine (R00253, EC 6.3.1.2). Catalysed by glutamine synthetase: BRM3_11685, glnA (BRM3_11710).
2) L-Glutamine => Carbamoyl phosphate. 2 ATP + L-Glutamine + HCO3- + H2O <=> 2 ADP + Orthophosphate + L-Glutamate + Carbamoyl phosphate (R00575, EC 6.3.5.5). Catalysed by carbamoyl-phosphate synthase large subunit: carB (BRM3_12660); carbamoyl-phosphate synthase small subunit: carA (BRM3_12665).
3) Carbamoyl phosphate => L-Citrulline. Reaction R01398 (argF), as in step 1 of module M00844.
4) L-Citrulline => N-(L-Arginino)succinate. Reaction R01954 (BRM3_08080), as in step 2 of module M00844.
5) N-(L-Arginino)succinate => L-Arginine. Reaction R01086 (argH), as in step 3 of module M00844.
6) L-Arginine => CO2 + Ammonia. Reaction R13308. No gene is listed for this step.

[Further reactions]
- L-Glutamate <=> Ammonia. L-Glutamate + NADP+ + H2O <=> 2-Oxoglutarate + Ammonia + NADPH + H+ (R00248, EC 1.4.1.4). Catalysed by glutamate dehydrogenase (NADP+): gdhA (BRM3_04485).
- L-Arginine <=> L-Citrulline. L-Arginine + H2O <=> L-Citrulline + Ammonia (R00552, EC 3.5.3.6). Catalysed by arginine deiminase: BRM3_05085, BRM3_14110.
- L-Glutamine => Ammonia. L-Glutamine + H2O <=> L-Glutamate + Ammonia (R00256, EC 3.5.1.2, 6.3.5.5). Catalysed by carbamoyl-phosphate synthase large subunit: carB; carbamoyl-phosphate synthase small subunit: carA; phosphoribosylformylglycinamidine synthase subunit PurQ / glutaminase: purQ (BRM3_00505).
- 2-Oxoglutarate => L-Glutamate. L-Alanine + 2-Oxoglutarate <=> Pyruvate + L-Glutamate (R00258, EC 2.6.1.2). Catalysed by alanine-synthesizing transaminase: BRM3_01950.
- 2-Oxoglutarate => L-Glutamate. L-Aspartate + 2-Oxoglutarate <=> Oxaloacetate + L-Glutamate (R00355, EC 2.6.1.1). Catalysed by aspartate aminotransferase: BRM3_00835.

[Compounds on the reference map, across all species]
CO2; Ammonia; L-Glutamate; 2-Oxoglutarate; L-Aspartate; L-Arginine; L-Glutamine; L-Ornithine; Urea; Fumarate; Carbamoyl phosphate; L-Citrulline; N-Acetylornithine; N-Acetyl-L-glutamate; Urea-1-carboxylate; N-Acetyl-L-glutamate 5-semialdehyde; N-(L-Arginino)succinate; N-Acetyl-L-glutamate 5-phosphate; N-Acetyl-L-citrulline; LysW-L-glutamate; LysW-L-glutamyl 5-phosphate; LysW-L-glutamate 5-semialdehyde; LysW-L-ornithine

[Modules complete in this genome]
- Ornithine biosynthesis, glutamate => ornithine (M00028)
- Arginine biosynthesis, ornithine => arginine (M00844)

[Related pathways]
- Citrate cycle (TCA cycle); Pyrimidine metabolism; Alanine, aspartate and glutamate metabolism; Arginine and proline metabolism; D-Amino acid metabolism; Nitrogen metabolism
